D-gluconate degradation in Arachis hypogaea

Class: Carbohydrate acid metabolism. Proteins placed by automatic annotation (unreviewed entries).

Member: gluconokinase (EC 2.7.1.12). Genes: Ahy_B05g078781 (A0A444Z817), Ahy_B04g069084 (A0A444ZBV6), Ahy_A05g024813 (A0A445D727), Ahy_A04g021508 (A0A445DKJ8)
  D-gluconate + ATP = 6-phospho-D-gluconate + ADP + H(+) [RHEA:19433]
